One subsystem of Gut microbiome atlas model msp_0420, a genome-scale metabolic model of unclassified Ruminococcus (metagenomic species pangenome msp_0420): 10 reactions.
The model file names no subsystems; reactions are grouped by the subsystem or pathway that their identifiers have in BiGG, VMH, KEGG or MetaCyc, so a group may be only a fragment of its pathway.

reaction | equation | compartment | EC | gene rule | PMID
Oxalosuccinate:NADP+ oxidoreductase (decarboxylating) | H+ + Oxalosuccinate → CO2 + 2-Oxoglutarate | cytosol | 1.1.1.42 | - | -
2-oxoglutarate:ferredoxin oxidoreductase (decarboxylating) | CoA + 2-Oxoglutarate + 2 Oxidizedferredoxin → CO2 + 2 H+ + Succinyl-CoA + 2 Reducedferredoxin | cytosol | 1.2.7.3 | - | -
Succinate:CoA ligase (ADP-forming) | ATP + CoA + Succinate ⇌ ADP + Phosphate + Succinyl-CoA | cytosol | 6.2.1.4, 6.2.1.5 | - | -
Pyruvate:carbon-dioxide ligase (ADP-forming) | ATP + Pyruvate + H2CO3 ⇌ ADP + Phosphate + Oxaloacetate + H+ | cytosol | 6.4.1.1 | - | -
Citrate oxaloacetate-lyase ((pro-3S)-CH2COO- -> acetyl-CoA) | H2O + Acetyl-CoA + Oxaloacetate → CoA + H+ + Citrate | cytosol | 2.3.3.1, 2.3.3.3, 4.1.3.7 | - | -
citrate hydro-lyase | Citrate ⇌ H2O + cis-Aconitate | cytosol | 4.2.1.3, 4.2.1.4 | - | -
isocitrate hydro-lyase | Isocitrate ⇌ H2O + cis-Aconitate | cytosol | 4.2.1.3 | - | -
(S)-Malate hydro-lyase | L-Malate ⇌ H2O + Fumarate | cytosol | 4.2.1.2 | - | -
Succinate:ubiquinone oxidoreductase | Succinate + Q ⇌ Fumarate + QH2 | cytosol | 1.3.5.1 | - | -
Isocitrate:NADP+ oxidoreductase (decarboxylating) | NADPH + H+ + Oxalosuccinate → NADP + Isocitrate | cytosol | 1.1.1.42 | - | -

Subsystem: Citrate cycle (TCA cycle)